A KEGG organism pathway
Organism: Moorena producens (Prokaryotes > Bacteria > Cyanobacteriota > Moorena)
Derived from the reference map by orthology, which does not show that the pathway is active here.

Reactions
  3-Chloro-2-methyldienelactone => 3-Chloro-2-methylmaleylacetate. 3-Chloro-2-methyldienelactone + H2O <=> 3-Chloro-2-methylmaleylacetate (R09220, EC 3.1.1.45). Catalysed by carboxymethylenebutenolidase: BJP34_04085.
  2-Chloro-5-methyl-cis-dienelactone => 2-Chloro-5-methylmaleylacetate. 2-Chloro-5-methyl-cis-dienelactone + H2O <=> 2-Chloro-5-methylmaleylacetate (R09222, EC 3.1.1.45). Catalysed by carboxymethylenebutenolidase: BJP34_04085.

The pathway described above: Toluene degradation - Moorena producens
KEGG pathway mpro00623
Class: Metabolism > Xenobiotics biodegradation and metabolism
